# Fbln5
Organism: Mus musculus (translated from human by orthology)
Identifier: Q9WVH9
Protein name: Fibulin-5

Regulation collected from pathway and interaction resources:
Fbn1 (Fibrillin-1) inhibits Fbln5 [SIGNOR; PMID 19570982]
Signalling regulators without a cited paper, each activates Fbln5: Tgfb1 [Wang]
Foxp3 (Forkhead box protein P3) regulates transcription of Fbln5 [HTRIdb; PMID 20554955]
Smad2 (SMAD family member 2) induces transcription of Fbln5 [ExTRI, NTNU.Curated; PMID 16837650]
Smad3 (SMAD family member 3) induces transcription of Fbln5 [ExTRI, NTNU.Curated; PMID 16837650]
Binding partners, no direction known: Atn1 [HPRD, SPIKE; PMID 16713569]; Efemp2 [IntAct, Lit-BM-17; PMID 19570982]; Loxl1 [HINT, HPRD, Lit-BM-17, SPIKE; PMID 14745449, 19570982, 16713569]; Ltbp2 [DOMINO, SPIKE; PMID 17581631]; Nufip2 [HINT, HuRI, IntAct; PMID 33961781, 21653829, 32296183]; Top3b [HPRD, SPIKE; PMID 11549288, 16713569]